One subsystem of AGORA2 Abiotrophia defectiva ATCC 49176, a genome-scale metabolic model of Abiotrophia defectiva ATCC 49176, version 2.01: 10 reactions.

1. S-adenosylmethione:2-demthylmenaquinone methyltransferase (menaquinone 8)
   2-Demethylmenaquinone 8 + S-Adenosyl-L-methionine ⇌ S-Adenosyl-L-homocysteine + H+ + Menaquinone 8  (cytosol)

2. Chorismate pyruvate lyase, EC 4.1.3.40
   chorismate → 4-hydroxybenzoate + Pyruvate  (cytosol)

3. Hydroxybenzoate octaprenyltransferase, EC 2.5.1.39
   4-hydroxybenzoate + all-trans-Octaprenyl diphosphate → 3-Octaprenyl-4-hydroxybenzoate + Diphosphate  (cytosol)

4. Octaprenyl-hydroxybenzoate decarboxylase, EC 4.1.1.-
   3-Octaprenyl-4-hydroxybenzoate + H+ → 2-Octaprenylphenol + CO2  (cytosol)

5. 2-Octaprenylphenol hydroxylase (anaerobic)
   2-Octaprenylphenol + 2 ATP + 3 H2O + NAD+ → 2-Octaprenyl-6-hydroxyphenol + 2 ADP + 3 H+ + NADH + 2 phosphate  (cytosol)

6. 2-octaprenyl-6-hydroxyphenol methylase, EC 2.1.1.222, 2.1.1.64
   2-Octaprenyl-6-hydroxyphenol + S-Adenosyl-L-methionine → 2-Octaprenyl-6-methoxyphenol + S-Adenosyl-L-homocysteine + H+  (cytosol)

7. 2-octaprenyl-6-methoxyphenol hydroxylase (anaerobic), EC 1.14.13.-
   2-Octaprenyl-6-methoxyphenol + 2 ATP + 3 H2O + NAD+ → 2-Octaprenyl-6-methoxy-1,4-benzoquinol + 2 ADP + 3 H+ + NADH + 2 phosphate  (cytosol)

8. 2-Octaprenyl-6-methoxy-benzoquinol methylase, EC 2.1.1.201
   2-Octaprenyl-6-methoxy-1,4-benzoquinol + S-Adenosyl-L-methionine → 2-Octaprenyl-3-methyl-6-methoxy- 1,4-benzoquinol + S-Adenosyl-L-homocysteine + H+  (cytosol)

9. 2-Octaprenyl-3-methyl-6-methoxy-1,4-benzoquinol hydroxylase (anaerobic), EC 1.14.13.-
   2-Octaprenyl-3-methyl-6-methoxy- 1,4-benzoquinol + 2 ATP + 3 H2O + NAD+ → 2-Octaprenyl-3-methyl-5-hydroxy-6-methoxy-1,4-benzoquinol + 2 ADP + 3 H+ + NADH + 2 phosphate  (cytosol)

10. 3-Dimethylubiquinonol 3-methyltransferase, EC 2.1.1.64
   2-Octaprenyl-3-methyl-5-hydroxy-6-methoxy-1,4-benzoquinol + S-Adenosyl-L-methionine → S-Adenosyl-L-homocysteine + H+ + Ubiquinol-8  (cytosol)

Subsystem: Ubiquinone and other terpenoid-quinone biosynthesis